One subsystem of 9691 (GEMsforTrophicLevels), a genome-scale metabolic model of Panthera pardus: 9 reactions and 9 genes.

1. HMR_3861, EC 2.6.1.1
   3-sulfinoalanine + AKG + H+ => 3-sulfinylpyruvic acid + glutamate  (cytosol)
   Genes: GOT1

2. HMR_3851
   3-sulfinylpyruvic acid + H2O => H+ + pyruvate + sulfite  (cytosol)

3. HMR_3866
   3-sulfinylpyruvic acid + H2O => H+ + pyruvate + sulfite  (mitochondria)

4. Histamine N-Methyltransferase, EC 2.1.1.8
   SAM + THF => 5-methyl-THF + SAH  (cytosol)
   Genes: HNMT

5. HMR_4187, EC 3.1.3.7
   H2O + PAPS => adenylyl sulfate + Pi  (cytosol)
   Genes: BPNT2 or BPNT1
   Evidence: PMID 10224133

6. HMR_4188
   2 H+ + 4 NADPH + PAPS => activated sulphur + 3 H2O + 4 NADP+ + PAP  (cytosol)

7. HMR_4084, EC 3.1.3.7
   H2O + PAP => AMP + Pi  (cytosol)
   Genes: BPNT2 or BPNT1
   Evidence: PMID 10224133

8. S-Adenosyl-L-Methionine:Sarcosine N-Methyltransferase, EC 1.5.8.4
   dimethylglycine + H+ + SAH => SAM + sarcosine  (cytosol)
   Genes: SARDH or DMGDH

9. HMR_4842, EC 1.2.1.5
   SAM => activated methyl group + SAH  (cytosol)
   Genes: ALDH1A3 or ALDH3B2 or ALDH3A1

Subsystem: Sulfur metabolism